A6K3G6
Organism: Rattus norvegicus (translated from human by orthology)
Evidence: text mining, prediction, high-throughput screens or automatic expansion of pathway diagrams; not curated as such by hand
Identifier: A6K3G6

Text-mined or predicted regulation:
Transcription factors without a cited paper, each regulates transcription of A6K3G6: A0A8I5ZMQ8, A6IHU9, E2f4, Egr1, Ets1, Foxa1, Foxp1, Gata2, Gata3, Hnf4a, Mitf, Prdm14, Runx1, Tfap2c [PAZAR, DoRothEA confidence D]; A0A8I6APA0 [ARACNe-GTEx, ReMap, DoRothEA confidence C]; A6JL80, Kmt2a, Ncoa2, Ncoa3 [ReMap, DoRothEA confidence D]